Menaquinone biosynthesis in Paraburkholderia caballeronis

Class: Quinol/quinone metabolism. Proteins placed by automatic annotation (unreviewed entries).

Sub-pathway: menaquinol from 1,4-dihydroxy-2-naphthoate
Step 2 of 2: demethylmenaquinone methyltransferase (EC 2.1.1.163); 2-methoxy-6-polyprenyl-1,4-benzoquinol methylase (EC 2.1.1.201). Genes: ubiE (SAMN05192542_107218, A0A1H7PY41)
  a 2-demethylmenaquinol + S-adenosyl-L-methionine = a menaquinol + S-adenosyl-L-homocysteine + H(+) [RHEA:42640]
  a 2-methoxy-6-(all-trans-polyprenyl)benzene-1,4-diol + S-adenosyl-L-methionine = a 5-methoxy-2-methyl-3-(all-trans-polyprenyl)benzene-1,4-diol + S-adenosyl-L-homocysteine + H(+) [RHEA:28286]
